O-Antigen repeat unit biosynthesis - Butyricimonas faecalis
KEGG pathway buy00542
Organism: Butyricimonas faecalis (Prokaryotes > Bacteria > Bacteroidota > Butyricimonas)
Derived from the reference map by orthology, which does not show that the pathway is active here.
Class: Metabolism > Glycan biosynthesis and metabolism

O-antigen is a repetitive glycan polymer synthesized as the most variable part in the lipopolysaccharide (LPS) biosynthesis (map00541). Structural diversity of O-antigen repeat units results from genetic diversity as summarized here for completely sequenced Escherichia coli genomes, many of which are for pathogenic strains.

Genes
- D8S85_03865: undecaprenyl/decaprenyl-phosphate alpha-N-acetylglucosaminyl 1-phosphate transferase [K02851; EC 2.7.8.33, 2.7.8.35]
- D8S85_16490: undecaprenyl/decaprenyl-phosphate alpha-N-acetylglucosaminyl 1-phosphate transferase [K02851; EC 2.7.8.33, 2.7.8.35]
